Lipoprotein biosynthesis (signal peptide cleavage) in Vreelandella subterranea

Class: Protein modification. Proteins placed by automatic annotation (unreviewed entries).

Other members. Genes: lspA (SAMN04487958_10140, A0A1H9P0M2), lspA (SAMN04487958_102304, A0A1H9RAK4), lspA (SAMN04487958_102335, A0A1H9RDC3)
